Polypeptide chain elongation in Paracoccus sulfuroxidans

Class: Protein biosynthesis. Proteins placed by automatic annotation (unreviewed entries).

Other members. Genes: efp (IQ24_02411, A0A562NMH4), efp (IQ24_02119, A0A562NNH7)
